Organism: Asparagus officinalis
Source: MapMan bin assignment (PLAZA 5.0)

Genes assigned to this bin (7):
evm.TU.AsparagusV1_07.10.V1.1, evm.TU.AsparagusV1_08.3506.V1.1, evm.TU.AsparagusV1_01.1050.V1.1, evm.TU.AsparagusV1_07.2698.V1.1, evm.TU.AsparagusV1_04.1388.V1.1, evm.TU.AsparagusV1_07.335.V1.1, evm.TU.AsparagusV1_07.2728.V1.1

MapMan bin: RNA biosynthesis > transcriptional regulation > Homeobox  transcription factor superfamily > transcription factor (WOX)
Identifier: 15.5.3.6
Parent bin: RNA biosynthesis > transcriptional regulation > Homeobox  transcription factor superfamily
